One subsystem of EMBL GEMs Pacificibacter marinus DSM 25228, a genome-scale metabolic model of Pacificibacter marinus DSM 25228: 9 reactions and 9 genes.
The model file names no subsystems; reactions are grouped by the subsystem or pathway that their identifiers have in BiGG, VMH, KEGG or MetaCyc, so a group may be only a fragment of its pathway.

- Allantoin + H2O => Allantoate + H+ in the cytosol. Allantoinase (EC 3.5.2.5), encoded by WP_085847782.1 or WP_085849690.1.
- ATP + CO2 + Ammonium <=> ADP + Carbamoyl phosphate + 2 H+ in the cytosol. Carbamate kinase (EC 2.7.2.2), encoded by WP_085849542.1.
- Cyanate + 3 H+ + Bicarbonate => 2 CO2 + Ammonium in the cytosol. Cyanate aminohydrolase (EC 4.2.1.104), encoded by WP_085848071.1.
- 2-Oxoglutarate + L-Glutamine + 2 H+ + 2 Reduced ferredoxin => 2 L-Glutamate + 2 Oxidized ferredoxin in the cytosol. L-glutamate ferredoxin oxidoreductase (EC 1.4.7.1), encoded by WP_085850220.1.
- CO2 + 5,10-Methylenetetrahydrofolate + Nicotinamide adenine dinucleotide - reduced + Ammonium => Glycine + Nicotinamide adenine dinucleotide + 5,6,7,8-Tetrahydrofolate in the cytosol. GLYCL 2 (EC 2.1.2.10), encoded by WP_085848975.1.
- CO2 + H2O <=> Carbonic acid in the cytosol. Carboxylic acid dissociation, encoded by WP_085848085.1.
- 2 H+ + Nitrate + 2 Reduced ferredoxin => H2O + Nitrite + 2 Oxidized ferredoxin in the cytosol. Ferredoxin-nitrate reductase (EC 1.7.7.2), encoded by WP_085848354.1.
- 3 Ubiquinol-8 [cytosol] + 2 H+ [periplasm] + Nitrite [periplasm] => 3 Ubiquinone-8 [cytosol] + 2 H2O [periplasm] + Ammonium [periplasm]. Nitrite Reductase (Ubiquinole-8, periplasm), no gene assigned.
- 2 H+ + H2O + (-)-Ureidoglycolate => CO2 + Glyoxylate + 2 Ammonium in the cytosol. Ureidoglycolate hydrolase (EC 3.5.3.19), encoded by WP_085849689.1.

Subsystem: Nitrogen metabolism